Coenzyme A biosynthesis in Exobacillus caeni

Class: Cofactor biosynthesis. Proteins placed by automatic annotation (unreviewed entries).

Sub-pathway: CoA from (R)-pantothenate
Step 1 of 5: pantothenate kinase (EC 2.7.1.33). Genes: coaX (FCL54_22825, A0A5R9EY74)
  (R)-pantothenate + ATP = (R)-4'-phosphopantothenate + ADP + H(+) [RHEA:16373]
Step 3 of 5: phosphopantothenoylcysteine decarboxylase (EC 4.1.1.36); phosphopantothenate--cysteine ligase (CTP) (EC 6.3.2.5). Genes: coaBC (FCL54_09150, A0A5R9F9S5)
  N-[(R)-4-phosphopantothenoyl]-L-cysteine + H(+) = (R)-4'-phosphopantetheine + CO2 [RHEA:16793]
  (R)-4'-phosphopantothenate + L-cysteine + CTP = N-[(R)-4-phosphopantothenoyl]-L-cysteine + CMP + diphosphate + H(+) [RHEA:19397]
Step 4 of 5: pantetheine-phosphate adenylyltransferase (EC 2.7.7.3). Genes: coaD (FCL54_07410, A0A5R9F222)
  (R)-4'-phosphopantetheine + ATP + H(+) = 3'-dephospho-CoA + diphosphate [RHEA:19801]
Step 5 of 5: dephospho-CoA kinase (EC 2.7.1.24). Genes: coaE (FCL54_02220, A0A5R9FA73)
  3'-dephospho-CoA + ATP = ADP + CoA + H(+) [RHEA:18245]
